Pathway: Glycerolipid metabolism - Trichothermofontia sichuanensis
KEGG pathway tsz00561
Organism: Trichothermofontia sichuanensis (Prokaryotes > Bacteria > Cyanobacteriota > Trichothermofontia)
Derived from the reference map by orthology, which does not show that the pathway is active here.
Class: Metabolism > Lipid metabolism

[Acylglycerol degradation (module M00098, partly present)]
1) Triacylglycerol => 1,2-Diacyl-sn-glycerol. Triacylglycerol + H2O <=> 1,2-Diacyl-sn-glycerol + Fatty acid (R02250, EC 3.1.1.3). Catalysed by triacylglycerol lipase: OOK60_00975.
2) 1,2-Diacyl-sn-glycerol => 1-Acylglycerol. 1,2-Diacyl-sn-glycerol + H2O <=> 1-Acylglycerol + Fatty acid (R02687, EC 3.1.1.3). Catalysed by triacylglycerol lipase: OOK60_00975.
3) 1-Acylglycerol => Glycerol. Reaction R01351. No gene is listed for this step.

[Triacylglycerol biosynthesis (module M00089, partly present)]
1) sn-Glycerol 3-phosphate => 1-Acyl-sn-glycerol 3-phosphate. Reaction R00851. No gene is listed for this step.
2) 1-Acyl-sn-glycerol 3-phosphate => Phosphatidate. Phosphatidate + CoA <=> 1-Acyl-sn-glycerol 3-phosphate + Acyl-CoA (R02241, EC 2.3.1.51). Catalysed by 1-acyl-sn-glycerol-3-phosphate acyltransferase: OOK60_05640.
3) Phosphatidate => 1,2-Diacyl-sn-glycerol. Reaction R02239. No gene is listed for this step.
4) 1,2-Diacyl-sn-glycerol => Triacylglycerol. Triacylglycerol + CoA <=> 1,2-Diacyl-sn-glycerol + Acyl-CoA (R02251, EC 2.3.1.20). Catalysed by diacylglycerol/phytol O-acyltransferase: OOK60_11975.

[Further reactions]
  UDP-glucose => UDP-6-sulfoquinovose. UDP-glucose + Sulfite <=> UDP-6-sulfoquinovose + H2O (R05775, EC 3.13.1.1). Catalysed by UDP-sulfoquinovose synthase: OOK60_08875.
  Acyl phosphate + sn-Glycerol 3-phosphate => 1-Acyl-sn-glycerol 3-phosphate. Acyl phosphate + sn-Glycerol 3-phosphate <=> 1-Acyl-sn-glycerol 3-phosphate + Orthophosphate (R12241, EC 2.3.1.275). Catalysed by acyl phosphate:glycerol-3-phosphate acyltransferase: plsY (OOK60_02465).
  1,2-Diacyl-sn-glycerol => Phosphatidate. ATP + 1,2-Diacyl-sn-glycerol <=> ADP + Phosphatidate (R02240, EC 2.7.1.107). Catalysed by diacylglycerol kinase (ATP): OOK60_13175.
  1,2-Diacyl-sn-glycerol => 3-D-Glucosyl-1,2-diacylglycerol. UDP-glucose + 1,2-Diacyl-sn-glycerol <=> UDP + 3-D-Glucosyl-1,2-diacylglycerol (R02689, EC 2.4.1.336). Catalysed by 1,2-diacylglycerol 3-beta-glucosyltransferase: OOK60_05345.
  3-D-Glucosyl-1,2-diacylglycerol <=> 1,2-Diacyl-3-beta-D-galactosyl-sn-glycerol (R11080, EC 5.1.3.34). Catalysed by monoglucosyldiacylglycerol epimerase: OOK60_17395.
  D-Glyceraldehyde <=> D-Glycerate. D-Glyceraldehyde + NAD+ + H2O <=> D-Glycerate + NADH + H+ (R01752, EC 1.2.1.3). Catalysed by aldehyde dehydrogenase (NAD+): OOK60_11055.
  D-Glycerate => 3-Phospho-D-glycerate. ATP + D-Glycerate <=> ADP + 3-Phospho-D-glycerate (R01514, EC 2.7.1.31). Catalysed by D-glycerate 3-kinase: OOK60_10335.
  Acyl-[acyl-carrier protein] => Acyl phosphate. Acyl-[acyl-carrier protein] + Orthophosphate <=> Acyl phosphate + Acyl-carrier protein (R12240, EC 2.3.1.274). Catalysed by phosphate acyltransferase: plsX (OOK60_10040).
